Organism: Hydrogenothermus marinus. Proteins placed by automatic annotation (unreviewed entries).

Sub-pathway: 5-phospho-alpha-D-ribose 1-diphosphate from D-ribose 5-phosphate (route I)
Step 1 of 1: ribose-phosphate diphosphokinase (EC 2.7.6.1). Genes: prs (CLV39_0169, A0A3M0BJD5)
  D-ribose 5-phosphate + ATP = 5-phospho-alpha-D-ribose 1-diphosphate + AMP + H(+) [RHEA:15609]

Pathway: 5-phospho-alpha-D-ribose 1-diphosphate biosynthesis (metabolic intermediate biosynthesis) in Hydrogenothermus marinus.
